Pathway: Mycolic acid biosynthesis - Advenella mimigardefordensis
KEGG pathway amim00074
Organism: Advenella mimigardefordensis (Prokaryotes > Bacteria > Betaproteobacteria > Advenella)
The steps and any description are KEGG's general ones. This genome's genes are matched to them by orthology.
Class: Metabolism > Lipid metabolism

## Reactions
  Malonyl-CoA + Acyl-carrier protein => Malonyl-[acyl-carrier protein]. Malonyl-CoA + Acyl-carrier protein <=> CoA + Malonyl-[acyl-carrier protein] (R01626, EC 2.3.1.39). Catalysed by [acyl-carrier-protein] S-malonyltransferase: MIM_c07920, fabD (MIM_c23920).
  Apo-[acyl-carrier protein] => Acyl-carrier protein. CoA + Apo-[acyl-carrier protein] <=> Adenosine 3',5'-bisphosphate + Acyl-carrier protein (R01625, EC 2.7.8.7). Catalysed by holo-[acyl-carrier protein] synthase: acpS (MIM_c16430).
